MapMan bin: Cytoskeleton organisation > microtubular network > microtubule Tubulin heterodimer formation > gamma-Tubulin Ring Complex (gamma-TuRC) > component GCP2
Species: Dioscorea dumetorum
Database: MapMan bin assignment (PLAZA 5.0)
Identifier: 20.1.2.1.2
Parent bin: Cytoskeleton organisation > microtubular network > microtubule Tubulin heterodimer formation > gamma-Tubulin Ring Complex (gamma-TuRC)

Genes assigned to this bin (2):
- DDU823G0017
- DDU500G0307
